Lipoprotein biosynthesis (signal peptide cleavage) in Streptococcus parasanguinis ATCC 15912

Class: Protein modification. Proteins placed by automatic annotation (unreviewed entries).

Other members. Genes: lspA (HMPREF0833_10685, F8DI09)
